Phenylalanine, tyrosine and tryptophan biosynthesis - Alkalihalobacillus sp. LMS39
KEGG pathway alkl00400
Organism: Alkalihalobacillus sp. LMS39 (Prokaryotes > Bacteria > Bacilli > Alkalihalobacillus)
The steps and any description are KEGG's general ones. This genome's genes are matched to them by orthology.
Class: Metabolism > Amino acid metabolism

[Shikimate pathway, phosphoenolpyruvate + erythrose-4P => chorismate (module M00022, complete in this genome)]
(1) Phosphoenolpyruvate + D-Erythrose 4-phosphate => 2-Dehydro-3-deoxy-D-arabino-heptonate 7-phosphate. Phosphoenolpyruvate + D-Erythrose 4-phosphate + H2O <=> 2-Dehydro-3-deoxy-D-arabino-heptonate 7-phosphate + Orthophosphate (R01826, EC 2.5.1.54). Catalysed by 3-deoxy-7-phosphoheptulonate synthase / chorismate mutase: MM271_20125.
(2) 2-Dehydro-3-deoxy-D-arabino-heptonate 7-phosphate => 3-Dehydroquinate. 2-Dehydro-3-deoxy-D-arabino-heptonate 7-phosphate <=> 3-Dehydroquinate + Orthophosphate (R03083, EC 4.2.3.4). Catalysed by 3-dehydroquinate synthase: aroB (MM271_05525), aroB (MM271_13880).
(3) 3-Dehydroquinate <=> 3-Dehydroshikimate. 3-Dehydroquinate <=> 3-Dehydroshikimate + H2O (R03084, EC 4.2.1.10). Catalysed by 3-dehydroquinate dehydratase II: aroQ (MM271_10055).
(4) 3-Dehydroshikimate <=> Shikimate. Shikimate + NADP+ <=> 3-Dehydroshikimate + NADPH + H+ (R02413, EC 1.1.1.25). Catalysed by shikimate dehydrogenase: MM271_08445.
(5) Shikimate => Shikimate 3-phosphate. ATP + Shikimate <=> ADP + Shikimate 3-phosphate (R02412, EC 2.7.1.71). Catalysed by shikimate kinase: MM271_09915.
(6) Shikimate 3-phosphate <=> 5-O-(1-Carboxyvinyl)-3-phosphoshikimate. Phosphoenolpyruvate + Shikimate 3-phosphate <=> Orthophosphate + 5-O-(1-Carboxyvinyl)-3-phosphoshikimate (R03460, EC 2.5.1.19). Catalysed by 3-phosphoshikimate 1-carboxyvinyltransferase: aroA (MM271_13830).
(7) 5-O-(1-Carboxyvinyl)-3-phosphoshikimate => Chorismate. 5-O-(1-Carboxyvinyl)-3-phosphoshikimate <=> Chorismate + Orthophosphate (R01714, EC 4.2.3.5). Catalysed by chorismate synthase: aroC (MM271_13885).

[Tryptophan biosynthesis, chorismate => tryptophan (module M00023, partly present)]
(1) Chorismate => Anthranilate. Chorismate + Ammonia <=> Anthranilate + Pyruvate + H2O (R00985, EC 4.1.3.27). Catalysed by anthranilate synthase component I: trpE (MM271_13870). Alternatively: Chorismate + L-Glutamine <=> Anthranilate + Pyruvate + L-Glutamate (R00986, EC 4.1.3.27). Catalysed by anthranilate synthase component I: trpE.
(2) Anthranilate <=> N-(5-Phospho-D-ribosyl)anthranilate. N-(5-Phospho-D-ribosyl)anthranilate + Diphosphate <=> Anthranilate + 5-Phospho-alpha-D-ribose 1-diphosphate (R01073, EC 2.4.2.18). Catalysed by anthranilate phosphoribosyltransferase: trpD (MM271_13865).
(3) N-(5-Phospho-D-ribosyl)anthranilate <=> 1-(2-Carboxyphenylamino)-1-deoxy-D-ribulose 5-phosphate (R03509, EC 5.3.1.24). Catalysed by phosphoribosylanthranilate isomerase: MM271_13855.
(4) 1-(2-Carboxyphenylamino)-1-deoxy-D-ribulose 5-phosphate <=> Indoleglycerol phosphate. 1-(2-Carboxyphenylamino)-1-deoxy-D-ribulose 5-phosphate <=> Indoleglycerol phosphate + CO2 + H2O (R03508, EC 4.1.1.48). Catalysed by indole-3-glycerol phosphate synthase: trpC (MM271_13860).
(5) Indoleglycerol phosphate <=> L-Tryptophan. L-Serine + Indoleglycerol phosphate <=> L-Tryptophan + D-Glyceraldehyde 3-phosphate + H2O (R02722, EC 4.2.1.20). Catalysed by tryptophan synthase alpha chain: trpA (MM271_13845); tryptophan synthase beta chain: trpB (MM271_13850).

[Phenylalanine biosynthesis, chorismate => phenylpyruvate => phenylalanine (module M00024, partly present)]
(1) Chorismate <=> Prephenate (R01715, EC 5.4.99.5). Catalysed by chorismate mutase: aroH (MM271_13875); chorismate mutase: MM271_07915; 3-deoxy-7-phosphoheptulonate synthase / chorismate mutase: MM271_20125.
(2) Prephenate => Phenylpyruvate. Prephenate <=> Phenylpyruvate + H2O + CO2 (R01373, EC 4.2.1.51). Catalysed by prephenate dehydratase: pheA (MM271_07920).
(3) Phenylpyruvate <=> L-Phenylalanine. L-Phenylalanine + 2-Oxoglutarate <=> Phenylpyruvate + L-Glutamate (R00694, EC 2.6.1.1, 2.6.1.9). Catalysed by aspartate aminotransferase: MM271_13685; histidinol-phosphate aminotransferase: hisC (MM271_13840).

[Tyrosine biosynthesis, chorismate => HPP => tyrosine (module M00025, partly present)]
(1) Chorismate <=> Prephenate. Reaction R01715 (aroH, MM271_07915, MM271_20125), as in step 1 of module M00024.
(2) Prephenate <=> 3-(4-Hydroxyphenyl)pyruvate. Prephenate + NAD+ <=> 3-(4-Hydroxyphenyl)pyruvate + CO2 + NADH + H+ (R01728, EC 1.3.1.12). Catalysed by prephenate dehydrogenase: MM271_13835.
(3) 3-(4-Hydroxyphenyl)pyruvate <=> L-Tyrosine. L-Tyrosine + 2-Oxoglutarate <=> 3-(4-Hydroxyphenyl)pyruvate + L-Glutamate (R00734, EC 2.6.1.1, 2.6.1.9). Catalysed by aspartate aminotransferase: MM271_13685; histidinol-phosphate aminotransferase: hisC.

[Further reactions]
* L-Arogenate => L-Phenylalanine. L-Arogenate <=> L-Phenylalanine + H2O + CO2 (R00691, EC 4.2.1.51). Catalysed by prephenate dehydratase: pheA.
* Indoleglycerol phosphate <=> Indole. Indoleglycerol phosphate <=> Indole + D-Glyceraldehyde 3-phosphate (R02340, EC 4.2.1.20). Catalysed by tryptophan synthase alpha chain: trpA; tryptophan synthase beta chain: trpB.
* Indole => L-Tryptophan. L-Serine + Indole <=> L-Tryptophan + H2O (R00674, EC 4.2.1.20). Catalysed by tryptophan synthase alpha chain: trpA; tryptophan synthase beta chain: trpB.
* L-Phenylalanine <=> Phenylpyruvate. L-Phenylalanine + H2O + NAD+ <=> Phenylpyruvate + Ammonia + NADH + H+ (R00688, EC 1.4.1.20). Catalysed by phenylalanine dehydrogenase: MM271_04395.
* 3-(4-Hydroxyphenyl)pyruvate <=> L-Tyrosine. L-Tyrosine + H2O + NAD+ <=> 3-(4-Hydroxyphenyl)pyruvate + Ammonia + NADH + H+ (R09830, EC 1.4.1.20). Catalysed by phenylalanine dehydrogenase: MM271_04395.

[Modules complete in this genome]
* Shikimate pathway, phosphoenolpyruvate + erythrose-4P => chorismate (M00022)
